Lipoprotein biosynthesis (diacylglyceryl transfer) in Acinetobacter haemolyticus CIP 64.3 = MTCC 9819

Class: Protein modification. Proteins placed by automatic annotation (unreviewed entries).

Member: phosphatidylglycerol--prolipoprotein diacylglyceryl transferase (EC 2.5.1.145). Genes: lgt (F927_00500, N9GUB3)
  L-cysteinyl-[prolipoprotein] + a 1,2-diacyl-sn-glycero-3-phospho-(1'-sn-glycerol) = an S-1,2-diacyl-sn-glyceryl-L-cysteinyl-[prolipoprotein] + sn-glycerol 1-phosphate + H(+) [RHEA:56712]
